EMBL GEMs Novispirillum itersonii subsp itersonii ATCC 12639: Valine, leucine, and isoleucine metabolism
Organism: Novispirillum itersonii subsp itersonii ATCC 12639
21 reactions and 20 genes.
The model file names no subsystems; reactions are grouped by the subsystem or pathway that their identifiers have in BiGG, VMH, KEGG or MetaCyc, so a group may be only a fragment of its pathway.

- H2O + (S)-3-Hydroxyisobutyryl-CoA → CoA + H+ + 3-Hydroxy-2-methylpropanoate in the cytosol. 3-hydroxyisobutyryl-CoA hydrolase (EC 3.1.2.4), encoded by WP_019644708.1.
- NAD+ + 3-Hydroxy-2-methylpropanoate → H+ + NADH + (S)-Methylmalonate semialdehyde in the cytosol. 3-hydroxyisobutyrate dehydrogenase (EC 1.1.1.35), encoded by WP_019643852.1.
- H+ + 2 Pyruvate → (S)-2-Acetolactate + CO2 in the cytosol. Acetolactate synthase (EC 2.2.1.6), encoded by WP_081628597.1 or (WP_019645240.1 and WP_019645241.1).
- (R)-2,3-Dihydroxy-3-methylbutanoate + NADP+ ⇌ (S)-2-Acetolactate + H+ + NADPH in the cytosol. Ketol-acid reductoisomerase (2,3-dihydroxy-3-methylbutanoate) (EC 1.1.1.86), encoded by WP_019645239.1.
- O2 + 2 Isobutyryl-CoA → 2 H2O + 2 2-Methylprop-2-enoyl-CoA in the cytosol. Acyl CoA dehydrogenase  isobutyryl CoA (EC 1.3.99.2), encoded by WP_019646802.1.
- (R)-2,3-Dihydroxy-3-methylbutanoate → 3-Methyl-2-oxobutanoate + H2O in the cytosol. Dihydroxy-acid dehydratase (2,3-dihydroxy-3-methylbutanoate) (EC 4.2.1.9), encoded by WP_019643640.1.
- 3-Methyl-2-oxobutanoate + Acetyl-CoA + H2O → 3-Carboxy-3-hydroxy-4-methylpentanoate + CoA + H+ in the cytosol. 2-isopropylmalate synthase (EC 2.3.3.13), encoded by WP_019645724.1 or WP_019646498.1 or WP_019647135.1.
- 2-Isopropylmaleate + H2O ⇌ 3-Carboxy-3-hydroxy-4-methylpentanoate in the cytosol. 2-isopropylmalate hydratase (EC 4.2.1.33), encoded by WP_019645784.1 or (WP_019645782.1 and WP_019645784.1).
- H2O + NAD+ + L-Valine ⇌ 3-Methyl-2-oxobutanoate + H+ + NADH + Ammonium in the cytosol. Valine dehydrogenase (EC 1.4.1.23, 1.4.1.9), encoded by WP_019645841.1.
- 2-Oxoglutarate + L-Valine ⇌ 3-Methyl-2-oxobutanoate + L-Glutamate in the cytosol. Valine transaminase (EC 2.6.1.6), encoded by WP_019644577.1 or WP_019644876.1 or WP_019646435.1.
- 2-Oxoglutarate + L-Isoleucine ⇌ (S)-3-Methyl-2-oxopentanoate + L-Glutamate in the cytosol. Isoleucine transaminase (EC 2.6.1.42), encoded by WP_019644577.1 or WP_019644876.1 or WP_019646435.1.
- 2-Oxoglutarate + L-Leucine ⇌ 4-Methyl-2-oxopentanoate + L-Glutamate in the cytosol. Leucine transaminase (EC 2.6.1.67), encoded by WP_019646435.1.
- 4-Methyl-2-oxopentanoate + L-Glutamate → 2-Oxoglutarate + L-Leucine in the cytosol. Leucine transaminase (irreversible) (EC 2.6.1.67), encoded by WP_019644577.1 or WP_019644876.1.
- H2O + L-Leucine + NAD+ ⇌ 4-Methyl-2-oxopentanoate + H+ + NADH + Ammonium in the cytosol. L leucine dehydrogenase (EC 1.4.1.9), encoded by WP_019645841.1.
- 3-Carboxy-2-hydroxy-4-methylpentanoate + NAD+ → 3-Carboxy-4-methyl-2-oxopentanoate + H+ + NADH in the cytosol. 3-isopropylmalate dehydrogenase (EC 1.1.1.85), encoded by WP_019645792.1.
- 3-Carboxy-4-methyl-2-oxopentanoate + H+ → 4-Methyl-2-oxopentanoate + CO2 in the cytosol. 2-Oxo-4-methyl-3-carboxypentanoate decarboxylation (EC 1.1.1.85), spontaneous (no gene).
- 3-Carboxy-2-hydroxy-4-methylpentanoate ⇌ 2-Isopropylmaleate + H2O in the cytosol. 3-isopropylmalate dehydratase (EC 4.2.1.33), encoded by WP_019645784.1 or (WP_019645782.1 and WP_019645784.1).
- L-Threonine → 2-Oxobutanoate + Ammonium in the cytosol. L-threonine deaminase (EC 4.3.1.19), encoded by WP_019644465.1 or WP_019644778.1.
- 2-Oxobutanoate + H+ + Pyruvate → (S)-2-Aceto-2-hydroxybutanoate + CO2 in the cytosol. 2-aceto-2-hydroxybutanoate synthase (EC 2.2.1.6), encoded by WP_019645240.1 and WP_019645241.1.
- (S)-2-Aceto-2-hydroxybutanoate + H+ + NADPH ⇌ (R)-2,3-Dihydroxy-3-methylpentanoate + NADP+ in the cytosol. Ketol-acid reductoisomerase (2-Acetolactate) (EC 1.1.1.86), encoded by WP_019645239.1.
- (R)-2,3-Dihydroxy-3-methylpentanoate → (S)-3-Methyl-2-oxopentanoate + H2O in the cytosol. Dihydroxy-acid dehydratase (2,3-dihydroxy-3-methylpentanoate) (EC 4.2.1.9), encoded by WP_019643640.1.

Genes: WP_019644708.1, WP_019645240.1, WP_019645241.1, WP_081628597.1, WP_019646802.1, WP_019643640.1, WP_019643852.1, WP_019644577.1, WP_019644876.1, WP_019646435.1, WP_019645792.1, WP_019645784.1, WP_019645782.1, WP_019645724.1, WP_019646498.1, WP_019647135.1, WP_019645239.1, WP_019645841.1, WP_019644465.1, WP_019644778.1